A KEGG organism pathway
Organism: Ephemeroptericola cinctiostellae (Prokaryotes > Bacteria > Betaproteobacteria > Ephemeroptericola)
Derived from the reference map by orthology, which does not show that the pathway is active here.

[Reactions]
* Selenate => Adenylyl selenate. ATP + Selenate <=> Diphosphate + Adenylyl selenate (R04929, EC 2.7.7.4). Catalysed by bifunctional enzyme CysN/CysC: cysNC_1 (DTO96_100802); sulfate adenylyltransferase subunit 1: cysNC_2 (DTO96_101783); sulfate adenylyltransferase subunit 2: cysD_1 (DTO96_100803), cysD_2 (DTO96_101781).
* Se-Methyl-L-selenocysteine => Methaneselenol. Se-Methyl-L-selenocysteine + H2O <=> Pyruvate + Ammonia + Methaneselenol (R09366, EC 4.4.1.1). Catalysed by cystathionine gamma-lyase: metC (DTO96_100222).
* Selenohomocysteine => L-Selenomethionine. Selenohomocysteine + 5-Methyltetrahydropteroyltri-L-glutamate <=> L-Selenomethionine + Tetrahydropteroyltri-L-glutamate (R09365, EC 2.1.1.13, 2.1.1.14). Catalysed by 5-methyltetrahydrofolate--homocysteine methyltransferase: metH_1 (DTO96_100574), metH_2 (DTO96_100579); 5-methyltetrahydropteroyltriglutamate--homocysteine methyltransferase: metE (DTO96_100813).
* L-Selenomethionine => Methaneselenol. L-Selenomethionine + H2O <=> Methaneselenol + Ammonia + 2-Oxobutanoate (R04770, EC 4.4.1.1). Catalysed by cystathionine gamma-lyase: metC.
* L-Selenomethionine => Selenomethionyl-tRNA(Met). ATP + L-Selenomethionine + tRNA(Met) <=> AMP + Diphosphate + Selenomethionyl-tRNA(Met) (R04773, EC 6.1.1.10). Catalysed by methionyl-tRNA synthetase: metG (DTO96_100325).
* Selenite => Hydrogen selenide. Hydrogen selenide + 3 NADP+ + 3 H2O <=> Selenite + 3 NADPH + 5 H+ (R03596, EC 1.8.1.9). Catalysed by thioredoxin reductase (NADPH): trxB (DTO96_102089).
* Methylselenic acid => Methaneselenol. 2 NADPH + 2 H+ + Methylselenic acid <=> 2 NADP+ + 2 H2O + Methaneselenol (R09372, EC 1.8.1.9). Catalysed by thioredoxin reductase (NADPH): trxB.

The pathway described above: Selenocompound metabolism - Ephemeroptericola cinctiostellae
KEGG pathway hyf00450
Class: Metabolism > Metabolism of other amino acids
